Glycerol degradation via glycerol kinase pathway in Cladophialophora carrionii

Class: Polyol metabolism. Proteins placed by automatic annotation (unreviewed entries).

Other members. Genes: glpK (CLCR_04029, A0A1C1CIN3), GK3P (CLCR_03968, A0A1C1CJH3)
